Cysteine Metabolism in Enterovibrio norvegicus DSM 15893
Subsystem of EMBL GEMs Enterovibrio norvegicus DSM 15893, a genome-scale metabolic model of Enterovibrio norvegicus DSM 15893. It holds 13 reactions and 28 genes.
The model file names no subsystems; reactions are grouped by the subsystem or pathway that their identifiers have in BiGG, VMH, KEGG or MetaCyc, so a group may be only a fragment of its pathway.

reaction | equation | compartment | EC | gene rule | PMID
AMPTASECG: Alanyl aminopeptidase (cys-gly) | Cys-Gly + H2O -> L-Cysteine + Glycine | cytosol | 3.4.13.18 | pepB or pepA or BM082_RS11475 or BM082_RS19250 or pepN | -
CYSDS: Cysteine Desulfhydrase | L-Cysteine + H2O -> Hydrogen sulfide + Ammonium + Pyruvate | cytosol | 4.4.1.8 | BM082_RS03740 or metC or cuyA | -
CYSS: Cysteine synthase | O-Acetyl-L-serine + Hydrogen sulfide -> Acetate + L-Cysteine + H+ | cytosol | 2.5.1.65 | BM082_RS08255 or cysK | -
CYSDSF: Cysteine desulfurase | L-Cysteine -> L-Alanine + Sulfur | cytosol | - | BM082_RS19250 | -
CYSDDS: D-cysteine desulfhydrase | D-Cysteine + H2O -> Hydrogen sulfide + Ammonium + Pyruvate | cytosol | 4.4.1.15 | cuyA | -
SADT2: Sulfate adenyltransferase | ATP + GTP + H2O + Sulfate -> Adenosine 5'-phosphosulfate + GDP + Phosphate + Diphosphate | cytosol | 2.7.7.4 | tuf or (cysD and cysN) or (cysD and cysN) | -
ADSK: Adenylyl-sulfate kinase | Adenosine 5'-phosphosulfate + ATP -> ADP + H+ + 3'-Phosphoadenylyl sulfate | cytosol | 2.7.1.25 | cysC or BM082_RS12145 | -
PAPSR: Phosphoadenylyl-sulfate reductase (thioredoxin) | 3'-Phosphoadenylyl sulfate + Reduced thioredoxin -> 2 H+ + Adenosine 3',5'-bisphosphate + Sulfite + Oxidized thioredoxin | cytosol | 1.8.4.8 | trxA or trxC or BM082_RS14190 or dndC or (trxA and BM082_RS14190) or (trxC and BM082_RS14190) | -
BPNT: 3',5'-bisphosphate nucleotidase | H2O + Adenosine 3',5'-bisphosphate -> AMP + Phosphate | cytosol | 3.1.3.7 | cysQ | -
SULR: Sulfite reductase  NADPH2 | 5 H+ + 3 NADPH + Sulfite -> 3 H2O + Hydrogen sulfide + 3 NADP+ | cytosol | 1.8.1.2 | mioC or (cysI and BM082_RS14200) | -
PAPSR2: Phosphoadenylyl-sulfate reductase (glutaredoxin) | Glutaredoxin (reduced) + 3'-Phosphoadenylyl sulfate -> Glutaredoxin (oxidized) + 2 H+ + Adenosine 3',5'-bisphosphate + Sulfite | cytosol | 1.8.4.8 | grxD or BM082_RS22565 or grxC or BM082_RS14190 or (grxD and BM082_RS14190) or (BM082_RS22565 and BM082_RS14190) or (grxC and BM082_RS14190) | -
SERAT: Serine O-acetyltransferase | Acetyl-CoA + L-Serine <-> O-Acetyl-L-serine + CoA | cytosol | 2.3.1.30 | cysE | -
SLCYSS: O-acetyl-L-serine sulfhydrylase | O-Acetyl-L-serine + Thiosulfate -> Acetate + S-Sulfo-L-cysteine | cytosol | 2.5.1.47 | fliI | -